Type IV secretion system in Jiangella alkaliphila DSM 45079

Genome GCF_900105925.1 (Actinomycetota); 3 of 18 orthologous groups present.

- VirB4, Type IV secretion system ATPase VirB4 (COG3451): BLV05_RS02120 (WP_046766641.1, 506 aa), BLV05_RS02125 (WP_152690548.1, 456 aa), BLV05_RS05435 (WP_082154955.1, 877 aa), BLV05_RS26830 (WP_046772434.1, 510 aa)
- VirB6, Type IV secretion/DNA transfer system core protein VirB6, VirB6//TrbL family (COG3704): BLV05_RS02160 (WP_046766638.1, 506 aa), BLV05_RS26805 (WP_157524323.1, 553 aa)
- VirD4, Type IV secretion/DNA transfer system ATPase VirD4/TraG/TraD (COG3505): BLV05_RS02115 (WP_197683504.1, 587 aa), BLV05_RS03945 (WP_201777951.1, 249 aa), BLV05_RS13980 (WP_082155025.1, 532 aa), BLV05_RS26855 (WP_046772405.1, 597 aa)
Not found in this genome: VirB1 (COG6031), VirB2 (COG3838), VirB3 (COG3702), VirB5 (COG6032), VirB7 (COG6033), VirB8 (COG3736), VirB9 (COG3504), VirB10 (COG2948), VirB11 (COG0630), VirD2 (COG3843), VirJ (COG3946), TraF (COG4959), TrbD (COG5268), TrbF (COG3701), TrbL (COG3846)
